Biosynthesis of various plant secondary metabolites - Chitinophaga filiformis
KEGG pathway cfil00999
Organism: Chitinophaga filiformis (Prokaryotes > Bacteria > Bacteroidota > Chitinophaga)
Derived from the reference map by orthology, which does not show that the pathway is active here.
Class: Metabolism > Biosynthesis of other secondary metabolites

Reactions
  L-Methionine => S-Adenosyl-L-methionine. Orthophosphate + Diphosphate + S-Adenosyl-L-methionine <=> ATP + L-Methionine + H2O (R00177, EC 2.5.1.6). Catalysed by S-adenosylmethionine synthetase: metK (MYF79_19435).
  cis-beta-D-Glucosyl-2-hydroxycinnamate => cis-2-Hydroxycinnamate. cis-beta-D-Glucosyl-2-hydroxycinnamate + H2O <=> cis-2-Hydroxycinnamate + D-Glucose (R04998, EC 3.2.1.21). Catalysed by beta-glucosidase: MYF79_24375, MYF79_01700, bglX (MYF79_09045), MYF79_13215; beta-glucosidase: MYF79_09150.
